L-arabinose degradation via L-ribulose in Hufsiella ginkgonis

Class: Carbohydrate degradation. Proteins placed by automatic annotation (unreviewed entries).

Sub-pathway: D-xylulose 5-phosphate from L-arabinose (bacterial route)
Step 1 of 3: L-arabinose isomerase (EC 5.3.1.4). Genes: araA (GS398_17120, A0A7K1Y199)
  beta-L-arabinopyranose = L-ribulose [RHEA:14821]
Step 2 of 3: ribulokinase (EC 2.7.1.16). Genes: GS398_17110 (A0A7K1Y1D8)
  L-ribulose + ATP = L-ribulose 5-phosphate + ADP + H(+) [RHEA:22072]
